IMP biosynthesis via salvage pathway in Phaeodactylibacter xiamenensis

Class: Purine metabolism. Proteins placed by automatic annotation (unreviewed entries).

Sub-pathway: IMP from hypoxanthine
Step 1 of 1: hypoxanthine phosphoribosyltransferase (EC 2.4.2.8). Genes: IX84_11875 (A0A098S867)
  IMP + diphosphate = hypoxanthine + 5-phospho-alpha-D-ribose 1-diphosphate [RHEA:17973]
  GMP + diphosphate = guanine + 5-phospho-alpha-D-ribose 1-diphosphate [RHEA:25424]
